L-leucine biosynthesis in Ideonella dechloratans

Class: Amino-acid biosynthesis. Proteins placed by automatic annotation (unreviewed entries).

Sub-pathway: L-leucine from 3-methyl-2-oxobutanoate
Step 1 of 4: 2-isopropylmalate synthase (EC 2.3.3.13). Genes: leuA (F7Q92_14300, A0A643FAD3), leuA (F7Q92_10865, A0A643FBW7)
  3-methyl-2-oxobutanoate + acetyl-CoA + H2O = (2S)-2-isopropylmalate + CoA + H(+) [RHEA:21524]
Step 2 of 4: 3-isopropylmalate dehydratase (EC 4.2.1.33). Genes: leuC (F7Q92_01675, A0A643FGK2), leuD (F7Q92_01665, A0A643FGP2)
  (2R,3S)-3-isopropylmalate = (2S)-2-isopropylmalate [RHEA:32287]
Step 3 of 4: 3-isopropylmalate dehydrogenase (EC 1.1.1.85). Genes: leuB (F7Q92_01660, A0A643FGJ8)
  (2R,3S)-3-isopropylmalate + NAD(+) = 4-methyl-2-oxopentanoate + CO2 + NADH [RHEA:32271]
Step 4 of 4: branched-chain-amino-acid transaminase (EC 2.6.1.42). Genes: ilvE (F7Q92_12975, A0A643FAA7)
  L-isoleucine + 2-oxoglutarate = (S)-3-methyl-2-oxopentanoate + L-glutamate [RHEA:24801]
  L-valine + 2-oxoglutarate = 3-methyl-2-oxobutanoate + L-glutamate [RHEA:24813]
  L-leucine + 2-oxoglutarate = 4-methyl-2-oxopentanoate + L-glutamate [RHEA:18321]
